Organism: Oryza sativa Indica Group. Proteins placed by automatic annotation (unreviewed entries).

Member: alpha-1,3-mannosyl-glycoprotein 2-beta-N-acetylglucosaminyltransferase (EC 2.4.1.101). Genes: OsI_09579 (B8AFJ1)
  N(4)-(alpha-D-Man-(1->3)-[alpha-D-Man-(1->3)-[alpha-D-Man-(1->6)]-alpha-D-Man-(1->6)]-beta-D-Man-(1->4)-beta-D-GlcNAc-(1->4)-beta-D-GlcNAc)-L-asparaginyl-[protein] (N-glucan mannose isomer 5A1,2) + UDP-N-acetyl-alpha-D-glucosamine = N(4)-{beta-D-GlcNAc-(1->2)-alpha-D-Man-(1->3)-[alpha-D-Man-(1->3)-[alpha-D-Man-(1->6)]-alpha-D-Man-(1->6)]-beta-D-Man-(1->4)-beta-D-GlcNAc-(1->4)-beta-D-GlcNAc}-L-asparaginyl-[protein] + UDP + H(+) [RHEA:11456]
Member: alpha-1,6-mannosyl-glycoprotein 2-beta-N-acetylglucosaminyltransferase (EC 2.4.1.143). Genes: OsI_09295 (A2XAL4)
  an N(4)-{beta-D-GlcNAc-(1->2)-alpha-D-Man-(1->3)-[alpha-D-Man-(1->6)]-beta-D-Man-(1->4)-beta-D-GlcNAc-(1->4)-beta-D-GlcNAc}-L-asparaginyl-[protein] + UDP-N-acetyl-alpha-D-glucosamine = N(4)-{beta-D-GlcNAc-(1->2)-alpha-D-Man-(1->3)-[beta-D-GlcNAc-(1->2)-alpha-D-Man-(1->6)]-beta-D-Man-(1->4)-beta-D-GlcNAc-(1->4)-beta-D-GlcNAc}-L-asparaginyl-[protein] + UDP + H(+) [RHEA:12941]
Member: UDP-N-acetylglucosamine--dolichyl-phosphate N-acetylglucosaminephosphotransferase (EC 2.7.8.15). Genes: OsI_27203 (A2YPL1)
  a di-trans,poly-cis-dolichyl phosphate + UDP-N-acetyl-alpha-D-glucosamine = an N-acetyl-alpha-D-glucosaminyl-diphospho-di-trans,poly-cis-dolichol + UMP [RHEA:13289]
Member: dolichyl-phosphate beta-D-mannosyltransferase (EC 2.4.1.83). Genes: OsI_14131 (B8AMP4)
  a di-trans,poly-cis-dolichyl phosphate + GDP-alpha-D-mannose = a di-trans,poly-cis-dolichyl beta-D-mannosyl phosphate + GDP [RHEA:21184]
Member: dolichyl-diphosphooligosaccharide--protein glycotransferase (EC 2.4.99.18). Genes: OsI_17905 (A2XYX2), OsI_20658 (B8B009)
  a di-trans,poly-cis-dolichyl diphosphooligosaccharide + L-asparaginyl-[protein] = N(4)-(oligosaccharide-(1->4)-N-acetyl-beta-D-glucosaminyl-(1->4)-N-acetyl-beta-D-glucosaminyl)-L-asparaginyl-[protein] + a di-trans,poly-cis-dolichyl diphosphate + H(+) [RHEA:22980]
Member: GDP-Man:Man1GlcNAc2-PP-dolichol alpha-1,3-mannosyltransferase (EC 2.4.1.132); GDP-Man:Man2GlcNAc2-PP-dolichol alpha-1,6-mannosyltransferase (EC 2.4.1.257). Genes: OsI_17177 (A2XWY6)
  a beta-D-Man-(1->4)-beta-D-GlcNAc-(1->4)-alpha-D-GlcNAc-diphospho-di-trans,poly-cis-dolichol + GDP-alpha-D-mannose = an alpha-D-Man-(1->3)-beta-D-Man-(1->4)-beta-D-GlcNAc-(1->4)-alpha-D-GlcNAc-diphospho-di-trans,poly-cis-dolichol + GDP + H(+) [RHEA:29515]
  an alpha-D-Man-(1->3)-beta-D-Man-(1->4)-beta-D-GlcNAc-(1->4)-alpha-D-GlcNAc-diphospho-di-trans,poly-cis-dolichol + GDP-alpha-D-mannose = an alpha-D-Man-(1->3)-[alpha-D-Man-(1->6)]-beta-D-Man-(1->4)-beta-D-GlcNAc-(1->4)-alpha-D-GlcNAc-diphospho-di-trans,poly-cis-dolichol + GDP + H(+) [RHEA:29519]
Member: GDP-Man:Man3GlcNAc2-PP-dolichol alpha-1,2-mannosyltransferase (EC 2.4.1.131). Genes: OsI_38900 (A2ZM42)
  an alpha-D-Man-(1->3)-[alpha-D-Man-(1->6)]-beta-D-Man-(1->4)-beta-D-GlcNAc-(1->4)-alpha-D-GlcNAc-diphospho-di-trans,poly-cis-dolichol + 2 GDP-alpha-D-mannose = an alpha-D-Man-(1->2)-alpha-D-Man-(1->2)-alpha-D-Man-(1->3)-[alpha-D-Man-(1->6)]-beta-D-Man-(1->4)-beta-D-GlcNAc-(1->4)-alpha-D-GlcNAc-diphospho-di-trans,poly-cis-dolichol + 2 GDP + 2 H(+) [RHEA:29523]
Member: ditrans,polycis-polyprenyl diphosphate synthase [(2E,6E)-farnesyl diphosphate specific] (EC 2.5.1.87). Genes: OsI_10383 (B8AQ34)
  n isopentenyl diphosphate + (2E,6E)-farnesyl diphosphate = a di-trans,poly-cis-polyprenyl diphosphate + n diphosphate [RHEA:53008]
Other members. Genes: OsI_05972 (A2X194), OsI_07722 (A2X685), OsI_07790 (A2X6F1), OsI_08520 (A2X8F8), OsI_08944 (A2X9M6), OsI_09202 (A2XAC4), OsI_12348 (A2XIT8), OsI_13953 (A2XN23), OsI_13955 (A2XN25), OsI_15945 (A2XTL3), OsI_18800 (A2Y1B7), OsI_20896 (A2Y781), OsI_21744 (A2Y9J9), OsI_21988 (A2YA74), OsI_25243 (A2YJ38), OsI_25245 (A2YJ40), OsI_29780 (A2YWR3), OsI_31481 (A2Z1J5), OsI_31483 (A2Z1J7), A6N0K1, OsI_04877 (B8A840), OsI_04909 (B8A854), OsI_02252 (B8A9C6), OsI_00847 (B8ACP2), OsI_06238 (B8ADS1), OsI_06244 (B8ADS3), OsI_09200 (B8AE45), OsI_08377 (B8AGC9), OsI_13951 (B8ALR8), OsI_13103 (B8APX7), OsI_18067 (B8AS57), OsI_19365 (B8AWB3), OsI_20042 (B8AYH6), OsI_18990 (B8AZF6), OsI_24180 (B8B1G4), OsI_21885 (B8B3G7), OsI_22251 (B8B493), OsI_25010 (B8B7K5), OsI_25342 (B8B8E2), OsI_30264 (B8B9K8), OsI_29085 (B8BAC0), OsI_27605 (B8BAG0), OsI_27704 (B8BAG7), OsI_29567 (B8BBL4), OsI_31612 (B8BCJ5), OsI_31479 (B8BFD7), OsI_31480 (B8BFD8), OsI_31482 (B8BFD9), OsI_39103 (B8BMZ9), OsI_37626 (B8BNE0)

Pathway: protein glycosylation (protein modification) in Oryza sativa Indica Group.
